Glycine biosynthesis in Donghicola tyrosinivorans

Class: Amino-acid biosynthesis. Proteins placed by automatic annotation (unreviewed entries).

Sub-pathway: glycine from L-serine
Step 1 of 1: glycine hydroxymethyltransferase (EC 2.1.2.1). Genes: glyA (CLV74_102416, A0A2T0X0N7)
  (6R)-5,10-methylene-5,6,7,8-tetrahydrofolate + glycine + H2O = (6S)-5,6,7,8-tetrahydrofolate + L-serine [RHEA:15481]
